Styrene degradation - Aquabacterium olei
KEGG pathway aon00643
Organism: Aquabacterium olei (Prokaryotes > Bacteria > Betaproteobacteria > Aquabacterium)
Genes are placed on KEGG's reference pathway by orthology. The organism may not use every step.
Class: Metabolism > Xenobiotics biodegradation and metabolism

## Reactions
  Acrylamide => Acrylic acid. Acrylic acid + Ammonia <=> Acrylamide + H2O (R05551, EC 3.5.1.4). Catalysed by amidase: DEH84_18800, DEH84_04545.
  2-Phenylacetamide => Phenylacetic acid. 2-Phenylacetamide + H2O <=> Phenylacetic acid + Ammonia (R02540, EC 3.5.1.4). Catalysed by amidase: DEH84_18800, DEH84_04545.
  Phenylacetonitrile => Phenylacetic acid. Phenylacetonitrile + 2 H2O <=> Phenylacetic acid + Ammonia (R07855, EC 3.5.5.1). Catalysed by nitrilase: DEH84_18515.
